Phenylacetate degradation in Paraburkholderia dinghuensis

Class: Aromatic compound metabolism. Proteins placed by automatic annotation (unreviewed entries).

Member: phenylacetate--CoA ligase (EC 6.2.1.30). Genes: paaF (D1Y85_26560, A0A3N6M6W2)
  2-phenylacetate + ATP + CoA = phenylacetyl-CoA + AMP + diphosphate [RHEA:20956]
